Cholesterol metabolism in Chaetops frenatus

Class: Steroid metabolism. Proteins placed by automatic annotation (unreviewed entries).

Member: glucosylceramidase (EC 3.2.1.45); galactosylceramidase (EC 3.2.1.46). Genes: Gba_4 (CHAFRE_R11587, A0A7L3ECU9)
  a beta-D-glucosyl-(1<->1')-N-acylsphing-4-enine + H2O = an N-acylsphing-4-enine + D-glucose [RHEA:13269]
  cholesteryl 3-beta-D-glucoside + H2O = cholesterol + D-glucose [RHEA:11956]
  a beta-D-galactosyl-(1<->1')-N-acylsphing-4-enine + H2O = D-galactose + an N-acylsphing-4-enine [RHEA:14297]
  1-(beta-D-galactosyl)-N-dodecanoylsphing-4-enine + cholesterol = cholesteryl 3-beta-D-galactoside + N-dodecanoylsphing-4-enine [RHEA:70255]
  beta-D-glucosyl-N-(9Z-octadecenoyl)-sphing-4E-enine + cholesterol = N-(9Z-octadecenoyl)-sphing-4-enine + cholesteryl 3-beta-D-glucoside [RHEA:58324]
  a beta-D-galactosyl-(1<->1')-N-acylsphing-4-enine + cholesterol = cholesteryl 3-beta-D-galactoside + an N-acylsphing-4-enine [RHEA:70235]
  a beta-D-glucosyl-(1<->1')-N-acylsphing-4-enine + cholesterol = cholesteryl 3-beta-D-glucoside + an N-acylsphing-4-enine [RHEA:58264]
  a beta-D-xylosyl-(1<->1')-N-acylsphing-4-enine + cholesterol = cholesteryl 3-beta-D-xyloside + an N-acylsphing-4-enine [RHEA:70239]
  beta-D-glucosyl-N-octanoylsphing-4E-enine + cholesterol = N-octanoylsphing-4-enine + cholesteryl 3-beta-D-glucoside [RHEA:70303]
  beta-D-glucosyl-(1<->1')-N-(15Z-tetracosenoyl)-sphing-4-enine + cholesterol = N-(15Z-tetracosenoyl)-sphing-4-enine + cholesteryl 3-beta-D-glucoside [RHEA:70315]
  beta-D-glucosyl-N-dodecanoylsphing-4-enine + cholesterol = N-dodecanoylsphing-4-enine + cholesteryl 3-beta-D-glucoside [RHEA:70307]
  beta-D-glucosyl-(1<->1)-N-octadecanoylsphing-4-enine + cholesterol = cholesteryl 3-beta-D-glucoside + N-octadecanoylsphing-4-enine [RHEA:70311]
  beta-D-xylosyl-(1<->1')-N-(9Z-octadecenoyl)-sphing-4-enine + cholesterol = cholesteryl 3-beta-D-xyloside + N-(9Z-octadecenoyl)-sphing-4-enine [RHEA:70251]
Member: glucosylceramidase (EC 3.2.1.45); galactosylceramidase (EC 3.2.1.46). Genes: Gba_2 (CHAFRE_R11585, A0A7L3EDX1)
  a beta-D-glucosyl-(1<->1')-N-acylsphing-4-enine + H2O = an N-acylsphing-4-enine + D-glucose [RHEA:13269]
  a beta-D-glucosyl-(1<->1')-N-acylsphing-4-enine + cholesterol = cholesteryl 3-beta-D-glucoside + an N-acylsphing-4-enine [RHEA:58264]
  1-(beta-D-galactosyl)-N-dodecanoylsphing-4-enine + cholesterol = cholesteryl 3-beta-D-galactoside + N-dodecanoylsphing-4-enine [RHEA:70255]
  beta-D-glucosyl-N-(9Z-octadecenoyl)-sphing-4E-enine + cholesterol = N-(9Z-octadecenoyl)-sphing-4-enine + cholesteryl 3-beta-D-glucoside [RHEA:58324]
  a beta-D-galactosyl-(1<->1')-N-acylsphing-4-enine + cholesterol = cholesteryl 3-beta-D-galactoside + an N-acylsphing-4-enine [RHEA:70235]
  a beta-D-galactosyl-(1<->1')-N-acylsphing-4-enine + H2O = D-galactose + an N-acylsphing-4-enine [RHEA:14297]
  cholesteryl 3-beta-D-glucoside + H2O = cholesterol + D-glucose [RHEA:11956]
  beta-D-glucosyl-N-octanoylsphing-4E-enine + cholesterol = N-octanoylsphing-4-enine + cholesteryl 3-beta-D-glucoside [RHEA:70303]
  beta-D-glucosyl-(1<->1')-N-(15Z-tetracosenoyl)-sphing-4-enine + cholesterol = N-(15Z-tetracosenoyl)-sphing-4-enine + cholesteryl 3-beta-D-glucoside [RHEA:70315]
  beta-D-glucosyl-N-dodecanoylsphing-4-enine + cholesterol = N-dodecanoylsphing-4-enine + cholesteryl 3-beta-D-glucoside [RHEA:70307]
  a beta-D-xylosyl-(1<->1')-N-acylsphing-4-enine + cholesterol = cholesteryl 3-beta-D-xyloside + an N-acylsphing-4-enine [RHEA:70239]
  beta-D-xylosyl-(1<->1')-N-(9Z-octadecenoyl)-sphing-4-enine + cholesterol = cholesteryl 3-beta-D-xyloside + N-(9Z-octadecenoyl)-sphing-4-enine [RHEA:70251]
  beta-D-glucosyl-(1<->1)-N-octadecanoylsphing-4-enine + cholesterol = cholesteryl 3-beta-D-glucoside + N-octadecanoylsphing-4-enine [RHEA:70311]
Member: adrenodoxin-NADP(+) reductase (EC 1.18.1.6). Genes: Fdxr (CHAFRE_R02350, A0A7L3DXH0)
  2 reduced [adrenodoxin] + NADP(+) + H(+) = 2 oxidized [adrenodoxin] + NADPH [RHEA:42312]
Member: galactosylceramidase (EC 3.2.1.46); glucosylceramidase (EC 3.2.1.45). Genes: Gba_1 (CHAFRE_R11584, A0A7L3EFI3)
  a beta-D-glucosyl-(1<->1')-N-acylsphing-4-enine + cholesterol = cholesteryl 3-beta-D-glucoside + an N-acylsphing-4-enine [RHEA:58264]
  a beta-D-galactosyl-(1<->1')-N-acylsphing-4-enine + H2O = D-galactose + an N-acylsphing-4-enine [RHEA:14297]
  cholesteryl 3-beta-D-glucoside + H2O = cholesterol + D-glucose [RHEA:11956]
  beta-D-glucosyl-N-(9Z-octadecenoyl)-sphing-4E-enine + cholesterol = N-(9Z-octadecenoyl)-sphing-4-enine + cholesteryl 3-beta-D-glucoside [RHEA:58324]
  a beta-D-glucosyl-(1<->1')-N-acylsphing-4-enine + H2O = an N-acylsphing-4-enine + D-glucose [RHEA:13269]
  1-(beta-D-galactosyl)-N-dodecanoylsphing-4-enine + cholesterol = cholesteryl 3-beta-D-galactoside + N-dodecanoylsphing-4-enine [RHEA:70255]
  a beta-D-galactosyl-(1<->1')-N-acylsphing-4-enine + cholesterol = cholesteryl 3-beta-D-galactoside + an N-acylsphing-4-enine [RHEA:70235]
  a beta-D-xylosyl-(1<->1')-N-acylsphing-4-enine + cholesterol = cholesteryl 3-beta-D-xyloside + an N-acylsphing-4-enine [RHEA:70239]
  beta-D-glucosyl-N-dodecanoylsphing-4-enine + cholesterol = N-dodecanoylsphing-4-enine + cholesteryl 3-beta-D-glucoside [RHEA:70307]
  beta-D-glucosyl-(1<->1)-N-octadecanoylsphing-4-enine + cholesterol = cholesteryl 3-beta-D-glucoside + N-octadecanoylsphing-4-enine [RHEA:70311]
  beta-D-xylosyl-(1<->1')-N-(9Z-octadecenoyl)-sphing-4-enine + cholesterol = cholesteryl 3-beta-D-xyloside + N-(9Z-octadecenoyl)-sphing-4-enine [RHEA:70251]
  beta-D-glucosyl-N-octanoylsphing-4E-enine + cholesterol = N-octanoylsphing-4-enine + cholesteryl 3-beta-D-glucoside [RHEA:70303]
  beta-D-glucosyl-(1<->1')-N-(15Z-tetracosenoyl)-sphing-4-enine + cholesterol = N-(15Z-tetracosenoyl)-sphing-4-enine + cholesteryl 3-beta-D-glucoside [RHEA:70315]
Member: glucosylceramidase (EC 3.2.1.45); galactosylceramidase (EC 3.2.1.46). Genes: Gba_3 (CHAFRE_R11586, A0A7L3EGW7)
  beta-D-glucosyl-N-(9Z-octadecenoyl)-sphing-4E-enine + cholesterol = N-(9Z-octadecenoyl)-sphing-4-enine + cholesteryl 3-beta-D-glucoside [RHEA:58324]
  1-(beta-D-galactosyl)-N-dodecanoylsphing-4-enine + cholesterol = cholesteryl 3-beta-D-galactoside + N-dodecanoylsphing-4-enine [RHEA:70255]
  a beta-D-galactosyl-(1<->1')-N-acylsphing-4-enine + cholesterol = cholesteryl 3-beta-D-galactoside + an N-acylsphing-4-enine [RHEA:70235]
  a beta-D-glucosyl-(1<->1')-N-acylsphing-4-enine + H2O = an N-acylsphing-4-enine + D-glucose [RHEA:13269]
  a beta-D-glucosyl-(1<->1')-N-acylsphing-4-enine + cholesterol = cholesteryl 3-beta-D-glucoside + an N-acylsphing-4-enine [RHEA:58264]
  a beta-D-galactosyl-(1<->1')-N-acylsphing-4-enine + H2O = D-galactose + an N-acylsphing-4-enine [RHEA:14297]
  cholesteryl 3-beta-D-glucoside + H2O = cholesterol + D-glucose [RHEA:11956]
  beta-D-glucosyl-N-dodecanoylsphing-4-enine + cholesterol = N-dodecanoylsphing-4-enine + cholesteryl 3-beta-D-glucoside [RHEA:70307]
  beta-D-glucosyl-(1<->1)-N-octadecanoylsphing-4-enine + cholesterol = cholesteryl 3-beta-D-glucoside + N-octadecanoylsphing-4-enine [RHEA:70311]
  beta-D-xylosyl-(1<->1')-N-(9Z-octadecenoyl)-sphing-4-enine + cholesterol = cholesteryl 3-beta-D-xyloside + N-(9Z-octadecenoyl)-sphing-4-enine [RHEA:70251]
  a beta-D-xylosyl-(1<->1')-N-acylsphing-4-enine + cholesterol = cholesteryl 3-beta-D-xyloside + an N-acylsphing-4-enine [RHEA:70239]
  beta-D-glucosyl-N-octanoylsphing-4E-enine + cholesterol = N-octanoylsphing-4-enine + cholesteryl 3-beta-D-glucoside [RHEA:70303]
  beta-D-glucosyl-(1<->1')-N-(15Z-tetracosenoyl)-sphing-4-enine + cholesterol = N-(15Z-tetracosenoyl)-sphing-4-enine + cholesteryl 3-beta-D-glucoside [RHEA:70315]
Member: galactosylceramidase (EC 3.2.1.46); glucosylceramidase (EC 3.2.1.45). Genes: Gba_0 (CHAFRE_R11583, A0A7L3EFA9)
  1-(beta-D-galactosyl)-N-dodecanoylsphing-4-enine + cholesterol = cholesteryl 3-beta-D-galactoside + N-dodecanoylsphing-4-enine [RHEA:70255]
  a beta-D-galactosyl-(1<->1')-N-acylsphing-4-enine + H2O = D-galactose + an N-acylsphing-4-enine [RHEA:14297]
  a beta-D-glucosyl-(1<->1')-N-acylsphing-4-enine + H2O = an N-acylsphing-4-enine + D-glucose [RHEA:13269]
  cholesteryl 3-beta-D-glucoside + H2O = cholesterol + D-glucose [RHEA:11956]
  a beta-D-galactosyl-(1<->1')-N-acylsphing-4-enine + cholesterol = cholesteryl 3-beta-D-galactoside + an N-acylsphing-4-enine [RHEA:70235]
  beta-D-glucosyl-N-(9Z-octadecenoyl)-sphing-4E-enine + cholesterol = N-(9Z-octadecenoyl)-sphing-4-enine + cholesteryl 3-beta-D-glucoside [RHEA:58324]
  a beta-D-glucosyl-(1<->1')-N-acylsphing-4-enine + cholesterol = cholesteryl 3-beta-D-glucoside + an N-acylsphing-4-enine [RHEA:58264]
  a beta-D-xylosyl-(1<->1')-N-acylsphing-4-enine + cholesterol = cholesteryl 3-beta-D-xyloside + an N-acylsphing-4-enine [RHEA:70239]
  beta-D-glucosyl-N-octanoylsphing-4E-enine + cholesterol = N-octanoylsphing-4-enine + cholesteryl 3-beta-D-glucoside [RHEA:70303]
  beta-D-glucosyl-(1<->1')-N-(15Z-tetracosenoyl)-sphing-4-enine + cholesterol = N-(15Z-tetracosenoyl)-sphing-4-enine + cholesteryl 3-beta-D-glucoside [RHEA:70315]
  beta-D-xylosyl-(1<->1')-N-(9Z-octadecenoyl)-sphing-4-enine + cholesterol = cholesteryl 3-beta-D-xyloside + N-(9Z-octadecenoyl)-sphing-4-enine [RHEA:70251]
  beta-D-glucosyl-N-dodecanoylsphing-4-enine + cholesterol = N-dodecanoylsphing-4-enine + cholesteryl 3-beta-D-glucoside [RHEA:70307]
  beta-D-glucosyl-(1<->1)-N-octadecanoylsphing-4-enine + cholesterol = cholesteryl 3-beta-D-glucoside + N-octadecanoylsphing-4-enine [RHEA:70311]
Other members. Genes: Star (CHAFRE_R13552, A0A7L3ESI7)
